MapMan bin: Lipid metabolism > glycerolipid biosynthesis > phosphatidylglycerol
Species: Cenchrus purpureus
Database: MapMan bin assignment (PLAZA 5.0)
Identifier: 5.2.7
Parent bin: Lipid metabolism > glycerolipid biosynthesis
Child terms with annotated genes: Lipid metabolism > glycerolipid biosynthesis > phosphatidylglycerol > CDP-diacylglycerol synthase (6); Lipid metabolism > glycerolipid biosynthesis > phosphatidylglycerol > phosphatidylglycerophosphate synthase (PGPS) (3); Lipid metabolism > glycerolipid biosynthesis > phosphatidylglycerol > phosphatidylglycerophosphate phosphatase (PGPP) (1); Lipid metabolism > glycerolipid biosynthesis > phosphatidylglycerol > phosphatidylglycerophosphate phosphatase (PTPMT) (8)

Lipid metabolism > glycerolipid biosynthesis > phosphatidylglycerol > CDP-diacylglycerol synthase (6):
GWHGAORA008523, GWHGAORA015125, GWHGAORA015151, GWHGAORA031536, GWHGAORA044868, GWHGAORA058160

Lipid metabolism > glycerolipid biosynthesis > phosphatidylglycerol > phosphatidylglycerophosphate synthase (PGPS) (3):
GWHGAORA027160, GWHGAORA027253, GWHGAORA055580

Lipid metabolism > glycerolipid biosynthesis > phosphatidylglycerol > phosphatidylglycerophosphate phosphatase (PGPP) (1):
- GWHGAORA045140

Lipid metabolism > glycerolipid biosynthesis > phosphatidylglycerol > phosphatidylglycerophosphate phosphatase (PTPMT) (8):
GWHGAORA044743, GWHGAORA017320, GWHGAORA028321, GWHGAORA038587, GWHGAORA052791, GWHGAORA003641, GWHGAORA053587, GWHGAORA003626
